Pathway: Pyruvate metabolism - Pseudomonas brassicacearum subsp. brassicacearum NFM421
KEGG pathway pba00620
Organism: Pseudomonas brassicacearum subsp. brassicacearum NFM421 (Prokaryotes > Bacteria > other Gammaproteobacteria > Pseudomonas)
Genes are placed on KEGG's reference pathway by orthology. The organism may not use every step.
Class: Metabolism > Carbohydrate metabolism

[Pyruvate oxidation, pyruvate => acetyl-CoA (module M00307, complete in this genome)]
1) Pyruvate + Thiamin diphosphate => 2-(alpha-Hydroxyethyl)thiamine diphosphate. Pyruvate + Thiamin diphosphate <=> 2-(alpha-Hydroxyethyl)thiamine diphosphate + CO2 (R00014, EC 1.2.4.1). Catalysed by pyruvate dehydrogenase E1 component: PSEBR_a2189, PSEBR_a483.
2) 2-(alpha-Hydroxyethyl)thiamine diphosphate + Enzyme N6-(lipoyl)lysine <=> [Dihydrolipoyllysine-residue acetyltransferase] S-acetyldihydrolipoyllysine + Thiamin diphosphate (R03270, EC 1.2.4.1). Catalysed by pyruvate dehydrogenase E1 component: PSEBR_a2189, PSEBR_a483.
3) [Dihydrolipoyllysine-residue acetyltransferase] S-acetyldihydrolipoyllysine <=> Acetyl-CoA + Enzyme N6-(dihydrolipoyl)lysine. Acetyl-CoA + Enzyme N6-(dihydrolipoyl)lysine <=> CoA + [Dihydrolipoyllysine-residue acetyltransferase] S-acetyldihydrolipoyllysine (R02569, EC 2.3.1.12). Catalysed by pyruvate dehydrogenase E2 component (dihydrolipoyllysine-residue acetyltransferase): PSEBR_a482, PSEBR_a3210.
Alternative to steps 1-3: Pyruvate => Acetyl-CoA. Pyruvate + CoA + NAD+ <=> Acetyl-CoA + CO2 + NADH + H+ (R00209, EC 1.2.1.104). Catalysed by pyruvate dehydrogenase E1 component: PSEBR_a2189, PSEBR_a483; dihydrolipoyl dehydrogenase: PSEBR_a3381, PSEBR_a4138, PSEBR_a5619; pyruvate dehydrogenase E2 component (dihydrolipoyllysine-residue acetyltransferase): PSEBR_a482, PSEBR_a3210.
4) Enzyme N6-(dihydrolipoyl)lysine <=> Enzyme N6-(lipoyl)lysine. Enzyme N6-(dihydrolipoyl)lysine + NAD+ <=> Enzyme N6-(lipoyl)lysine + NADH + H+ (R07618, EC 1.8.1.4). Catalysed by dihydrolipoyl dehydrogenase: PSEBR_a3381, PSEBR_a4138, PSEBR_a5619.

[C4-dicarboxylic acid cycle, NADP - malic enzyme type (module M00172, partly present)]
1) Phosphoenolpyruvate => Oxaloacetate. Orthophosphate + Oxaloacetate <=> H2O + Phosphoenolpyruvate + CO2 (R00345, EC 4.1.1.31). Catalysed by phosphoenolpyruvate carboxylase: PSEBR_a1033.
2) Oxaloacetate <=> (S)-Malate. Reaction R00343. No gene is listed for this step.
3) (S)-Malate <=> Pyruvate + CO2. (S)-Malate + NADP+ <=> Pyruvate + CO2 + NADPH + H+ (R00216, EC 1.1.1.40). Catalysed by malate dehydrogenase (oxaloacetate-decarboxylating)(NADP+): PSEBR_a420.
4) Pyruvate <=> Phosphoenolpyruvate. Reaction R00206. No gene is listed for this step.

[Further reactions]
Acetyl-CoA <=> Acetyl phosphate. Acetyl-CoA + Orthophosphate <=> CoA + Acetyl phosphate (R00230, EC 2.3.1.8). Catalysed by phosphate acetyltransferase: PSEBR_a4723.
Pyruvate <=> Phosphoenolpyruvate. ATP + Pyruvate + H2O <=> AMP + Phosphoenolpyruvate + Orthophosphate (R00199, EC 2.7.9.2). Catalysed by pyruvate, water dikinase: PSEBR_a1677.
Phosphoenolpyruvate => Pyruvate. ATP + Pyruvate <=> ADP + Phosphoenolpyruvate (R00200, EC 2.7.1.40). Catalysed by pyruvate kinase: PSEBR_a4482, PSEBR_a4160.
Acetate <=> Acetyl-CoA. ATP + Acetate + CoA <=> ADP + Acetyl-CoA + Orthophosphate (R00229, EC 6.2.1.13). Catalysed by acetate---CoA ligase (ADP-forming): PSEBR_a2049.
Acetate <=> Acetyl adenylate. ATP + Acetate <=> Diphosphate + Acetyl adenylate (R00316, EC 6.2.1.1). Catalysed by acetyl-CoA synthetase: PSEBR_a2939, PSEBR_a4820, PSEBR_a4325.
Acetyl adenylate <=> Acetyl-CoA. Acetyl adenylate + CoA <=> AMP + Acetyl-CoA (R00236, EC 6.2.1.1). Catalysed by acetyl-CoA synthetase: PSEBR_a2939, PSEBR_a4820, PSEBR_a4325.
Acetyl-CoA => Acetoacetyl-CoA. 2 Acetyl-CoA <=> CoA + Acetoacetyl-CoA (R00238, EC 2.3.1.9). Catalysed by acetyl-CoA C-acetyltransferase: PSEBR_a2061, PSEBR_a652, PSEBR_a1904, PSEBR_a2937, PSEBR_a4006.
Acetyl-CoA => (S)-Malate. (S)-Malate + CoA <=> Acetyl-CoA + H2O + Glyoxylate (R00472, EC 2.3.3.9). Catalysed by malate synthase: PSEBR_a5188.
Pyruvate => Oxaloacetate. ATP + Pyruvate + HCO3- <=> ADP + Orthophosphate + Oxaloacetate (R00344, EC 6.4.1.1). Catalysed by pyruvate carboxylase subunit A: PSEBR_a5593; pyruvate carboxylase subunit B: PSEBR_a5592.
Oxaloacetate => Pyruvate. Oxaloacetate <=> Pyruvate + CO2 (R00217, EC 4.1.1.112). Catalysed by oxaloacetate decarboxylase: PSEBR_a1851.
Pyruvate => Acetate. Pyruvate + Ubiquinone + H2O <=> Acetate + Ubiquinol + CO2 (R03145, EC 1.2.5.1). Catalysed by pyruvate dehydrogenase (quinone): PSEBR_a3221.
Acetate <=> Acetyl-CoA. Succinyl-CoA + Acetate <=> Acetyl-CoA + Succinate (R10343, EC 2.8.3.18). Catalysed by succinyl-CoA:acetate CoA-transferase: PSEBR_a151.
Acetyl-CoA => Malonyl-CoA. ATP + Acetyl-CoA + HCO3- <=> ADP + Orthophosphate + Malonyl-CoA (R00742, EC 6.4.1.2). Catalysed by acetyl-CoA carboxylase, biotin carboxylase subunit: PSEBR_a633; acetyl-CoA carboxylase carboxyl transferase subunit alpha: PSEBR_a1081; acetyl-CoA carboxylase carboxyl transferase subunit beta: PSEBR_a3859; acetyl-CoA carboxylase biotin carboxyl carrier protein: PSEBR_a634.
Acetyl-CoA => alpha-Isopropylmalate. alpha-Isopropylmalate + CoA <=> Acetyl-CoA + 3-Methyl-2-oxobutanoic acid + H2O (R01213, EC 2.3.3.13). Catalysed by 2-isopropylmalate synthase: PSEBR_a729, PSEBR_a944.
(R)-Lactate => Pyruvate. (R)-Lactate + Acceptor <=> Pyruvate + Reduced acceptor (R00297, EC 1.1.99.6). Catalysed by D-lactate dehydrogenase: PSEBR_a750.
(R)-Lactate <=> Pyruvate. (R)-Lactate + NAD+ <=> Pyruvate + NADH + H+ (R00704, EC 1.1.1.28). Catalysed by D-lactate dehydrogenase: PSEBR_a4262.
Oxaloacetate <=> Phosphoenolpyruvate. ATP + Oxaloacetate <=> ADP + Phosphoenolpyruvate + CO2 (R00341, EC 4.1.1.49). Catalysed by phosphoenolpyruvate carboxykinase (ATP): PSEBR_a287.
Phosphoenolpyruvate => Pyruvate. Nucleoside triphosphate + Pyruvate <=> NDP + Phosphoenolpyruvate (R02320, EC 2.7.1.40). Catalysed by pyruvate kinase: PSEBR_a4482, PSEBR_a4160.
(S)-Malate <=> Fumarate. (S)-Malate <=> Fumarate + H2O (R01082, EC 4.2.1.2). Catalysed by fumarate hydratase, class I: PSEBR_a4486; fumarate hydratase, class II: PSEBR_a1534, PSEBR_a838.
(S)-Malate <=> Oxaloacetate. (S)-Malate + FAD <=> Oxaloacetate + FADH2 (R01257, EC 1.1.5.4). Catalysed by malate dehydrogenase (quinone): PSEBR_a2669, PSEBR_a4738.
Ethanol <=> Acetaldehyde. Ethanol + NADP+ <=> Acetaldehyde + NADPH + H+ (R00746, EC 1.1.1.2). Catalysed by alcohol dehydrogenase (NADP+): PSEBR_a1789, PSEBR_a4022.
Acetaldehyde <=> Acetate. Acetaldehyde + NAD+ + H2O <=> Acetate + NADH + H+ (R00710, EC 1.2.1.3). Catalysed by aldehyde dehydrogenase (NAD+): PSEBR_a3647, PSEBR_a2074, PSEBR_a3511, PSEBR_a2154.
Acetaldehyde <=> Acetate. Acetaldehyde + NADP+ + H2O <=> Acetate + NADPH + H+ (R00711, EC 1.2.1.-). Catalysed by aldehyde dehydrogenase: PSEBR_a2666, PSEBR_a4982.
Ethanol <=> Acetaldehyde. Ethanol + NAD+ <=> Acetaldehyde + NADH + H+ (R00754, EC 1.1.1.1). Catalysed by alcohol dehydrogenase: PSEBR_a3675; S-(hydroxymethyl)glutathione dehydrogenase / alcohol dehydrogenase: PSEBR_a1089, PSEBR_a3630; alcohol dehydrogenase, propanol-preferring: PSEBR_a2525; alcohol dehydrogenase: PSEBR_a1300.
(R)-S-Lactoylglutathione => (R)-Lactate. (R)-S-Lactoylglutathione + H2O <=> Glutathione + (R)-Lactate (R01736, EC 3.1.2.6). Catalysed by hydroxyacylglutathione hydrolase: PSEBR_a3286.
(R)-Lactaldehyde <=> Methylglyoxal. (R)-Lactaldehyde + NAD+ <=> Methylglyoxal + NADH + H+ (R02527, EC 1.1.1.79). Catalysed by glyoxylate/hydroxypyruvate reductase: PSEBR_a3492.
Methylglyoxal => Pyruvate. Methylglyoxal + NAD+ + H2O <=> Pyruvate + NADH + H+ (R00203, EC 1.2.1.22). Catalysed by lactaldehyde dehydrogenase / glycolaldehyde dehydrogenase: PSEBR_a2977.
(S)-Lactaldehyde => (S)-Lactate. (S)-Lactaldehyde + NAD+ + H2O <=> (S)-Lactate + NADH + H+ (R01446, EC 1.2.1.22). Catalysed by lactaldehyde dehydrogenase / glycolaldehyde dehydrogenase: PSEBR_a2977.
(R)-S-Lactoylglutathione <=> Methylglyoxal. (R)-S-Lactoylglutathione <=> Glutathione + Methylglyoxal (R02530, EC 4.4.1.5). Catalysed by lactoylglutathione lyase: PSEBR_a3412.
Ethanol <=> Acetaldehyde. Ethanol + 2 Ferricytochrome c <=> 2 Ferrocytochrome c + Acetaldehyde + 2 H+ (R05198, EC 1.1.2.8). Catalysed by alcohol dehydrogenase (cytochrome c): PSEBR_a2665, PSEBR_a2660.
Ethanol => Acetaldehyde. Ethanol + Ubiquinone <=> Acetaldehyde + Ubiquinol (R09479, EC 1.1.5.5). Catalysed by alcohol dehydrogenase (quinone), cytochrome c subunit: PSEBR_a2077.

[Other genes on the map]
PSEBR_a4680: Gluconate 2-dehydrogenase [K00090; EC 1.1.1.79, 1.1.1.81, 1.1.1.215]

[Compounds on the reference map, across all species]
Pyruvate; Acetyl-CoA; Acetate; Oxaloacetate; Succinate; Formate; Thiamin diphosphate; Phosphoenolpyruvate; Malonyl-CoA; Acetaldehyde; Fumarate; (S)-Malate; (S)-Lactate; Acetyl phosphate; (R)-Lactate; Acetoacetyl-CoA; (S)-Lactaldehyde; Ethanol; Methylglyoxal; (R)-Lactaldehyde; (R)-2-Hydroxybutane-1,2,4-tricarboxylate; (R)-2-Ethylmalate; alpha-Isopropylmalate; Acetylenedicarboxylate; (R)-S-Lactoylglutathione; 2-Hydroxyethylenedicarboxylate; 2-(alpha-Hydroxyethyl)thiamine diphosphate; Acetyl adenylate; 2-Propylmalate; Enzyme N6-(lipoyl)lysine; Enzyme N6-(dihydrolipoyl)lysine; [Dihydrolipoyllysine-residue acetyltransferase] S-acetyldihydrolipoyllysine

[Modules complete in this genome]
Pyruvate oxidation, pyruvate => acetyl-CoA (M00307)

[Related pathways]
Glycolysis / Gluconeogenesis; Citrate cycle (TCA cycle); Fatty acid biosynthesis; Alanine, aspartate and glutamate metabolism; Glycine, serine and threonine metabolism; Valine, leucine and isoleucine biosynthesis; Lysine biosynthesis; Glyoxylate and dicarboxylate metabolism; Propanoate metabolism; Butanoate metabolism; Nicotinate and nicotinamide metabolism
